Organism: Rattus norvegicus (translated from human by orthology)
Evidence: text mining, prediction, high-throughput screens or automatic expansion of pathway diagrams; not curated as such by hand

Text-mined or predicted regulation:
- Transcription factors without a cited paper, each regulates transcription of [this gene product]: A0A0G2JXN7, A6JIQ4, Batf, Bcl11a, Ebf1, Ep300, Mef2a, Nfkb1, Pax5, Sp1, Spi1, Tcf12, Zeb1 [ENCODE-distal]; Smad4 [ReMap, DoRothEA confidence D]; Tfap2c [PAZAR, DoRothEA confidence D]

Target: Gjb5
Identifier: P28232
Protein name: Gap junction beta-5 protein